MapMan bin: RNA processing > mRNA silencing > transacting siRNA pathway > DRB4-DRB7.1 dsRNA-binding regulator complex > component DRB7
Species: Actinidia chinensis
Database: MapMan bin assignment (PLAZA 5.0)
Identifier: 16.9.1.4.2
Parent bin: RNA processing > mRNA silencing > transacting siRNA pathway > DRB4-DRB7.1 dsRNA-binding regulator complex

Genes assigned to this bin (2):
- Actinidia18233
- Actinidia25445
